# Chromatin organisation > chromatin structure > DNA wrapping > histone (H3)

Organism: Carpinus fangiana
Source: MapMan bin assignment (PLAZA 5.0)

Genes assigned to this bin (8):
- Cfa002284
- Cfa002602
- Cfa009713
- Cfa009715
- Cfa017886
- Cfa017887
- Cfa021430
- Cfa021939

Identifier: 12.1.1.3
Parent bin: Chromatin organisation > chromatin structure > DNA wrapping
